Menaquinone biosynthesis in Xiphophorus maculatus

Class: Quinol/quinone metabolism. Proteins placed by automatic annotation (unreviewed entries).

Member: 4-hydroxybenzoate polyprenyltransferase (EC 2.5.1.39). Genes: ENSXMAG00000012507.2 (M4ADH6)
  menadiol + (2E,6E,10E)-geranylgeranyl diphosphate = menaquinol-4 + diphosphate [RHEA:74083]
  all-trans-decaprenyl diphosphate + 4-hydroxybenzoate = 4-hydroxy-3-(all-trans-decaprenyl)benzoate + diphosphate [RHEA:44564]
